Cobalamine/B12 biosynthesis in Leptolyngbya boryana IAM M-101

Genome GCF_002142475.1 (Cyanobacteriota); 19 of 24 orthologous groups present.

- CysG, Uroporphyrinogen-III C-methyltransferase (COG0007; EC 2.1.1.107): LBWT_RS26565 (WP_017285850.1, 269 aa), LBWT_RS33190 (WP_026148498.1, 236 aa)
- CobF, Precorrin-2 methylase (COG2243; EC 2.1.1.130): LBWT_RS26935 (WP_017285772.1, 231 aa)
- CobJ, Precorrin-3B methylase (COG1010; EC 2.1.1.131): LBWT_RS26940 (WP_017285771.1, 459 aa)
- CobM, Precorrin-4 methylase (COG2875; EC 2.1.1.133;EC 2.1.1.271): LBWT_RS11915 (WP_017288956.1, 271 aa)
- CobK, Precorrin-6x reductase (COG2099; EC 1.3.1.54): LBWT_RS07895 (WP_017289789.1, 243 aa)
- CobL, Precorrin-6B methylase 1 (COG2241; EC 2.1.1.132): LBWT_RS00595 (WP_017291283.1, 393 aa)
- CobL, Precorrin-6B methylase 2 (COG2242; EC 2.1.1.132): LBWT_RS00595 (WP_017291283.1, 393 aa), LBWT_RS10145 (WP_017289311.1, 200 aa), LBWT_RS13000 (WP_017288735.1, 277 aa), LBWT_RS17470 (WP_017287842.1, 270 aa)
- CobH, Precorrin-8X methylmutase CbiC/CobH (COG2082; EC 5.4.99.61): LBWT_RS09080 (WP_017289531.1, 207 aa), LBWT_RS26930 (WP_036045125.1, 207 aa)
- CobB, Cobyrinic acid a,c-diamide synthase (COG1797; EC 6.3.5.9;EC6.3.5.11): LBWT_RS22155 (WP_017286751.1, 446 aa)
- CobN, Cobalamin biosynthesis protein CobN, Mg-chelatase (COG1429; EC 6.6.1.2): LBWT_RS00770 (WP_017291242.1, 1225 aa), LBWT_RS14410 (WP_017288441.1, 1222 aa), LBWT_RS21330 (WP_017287039.1, 1328 aa)
- BtuR, ATP:corrinoid adenosyltransferase (COG2109; EC 2.5.1.17): LBWT_RS01915 (WP_017291013.1, 376 aa), LBWT_RS18195 (WP_017287692.1, 178 aa), LBWT_RS18995 (WP_017287534.1, 203 aa)
- CobQ, Cobyric acid synthase (COG1492; EC 6.3.5.10): LBWT_RS12205 (WP_017288898.1, 489 aa)
- CbiB, Cobalamin biosynthesis protein CobD/CbiB (COG1270; EC 6.3.1.10): LBWT_RS28770 (WP_017291443.1, 323 aa)
- CobU, Adenosyl cobinamide kinase/adenosyl cobinamide phosphate guanylyltransferase (COG2087; EC 2.7.7.62;EC 2.7.1.156): LBWT_RS24450 (WP_017286278.1, 176 aa)
- CobS, Cobalamin synthase CobS (adenosylcobinamide-GDP ribazoletransferase) (COG0368; EC 2.7.8.26): LBWT_RS25505 (WP_017286062.1, 240 aa)
- SirB, Sirohydrochlorin ferrochelatase (COG2138; EC 4.99.1.3): LBWT_RS26570 (WP_017285849.1, 242 aa)
- CbiG, Cobalt-precorrin 5A hydrolase (COG2073; EC 3.7.1.12): LBWT_RS19115 (WP_017287510.1, 144 aa), LBWT_RS26940 (WP_017285771.1, 459 aa)
- CbiD, Cobalt-precorrin-5B methyltransferase (COG1903; EC 2.1.1.195): LBWT_RS00285 (WP_017291345.1, 359 aa)
- CobT, NaMN:DMB phosphoribosyltransferase (COG2038; EC 2.4.2.21): LBWT_RS18175 (WP_017287696.1, 367 aa)
Not found in this genome: CobT2 (COG4547), PduO (COG2096), CobY (COG2266), CbiK (COG4822), CbiZ (COG1865)
